Lipoic acid metabolism - Bordetella petrii
KEGG pathway bpt00785
Organism: Bordetella petrii (Prokaryotes > Bacteria > Betaproteobacteria > Bordetella)
Derived from the reference map by orthology, which does not show that the pathway is active here.
Class: Metabolism > Metabolism of cofactors and vitamins

Pyruvate oxidation, pyruvate => acetyl-CoA (module M00307, complete in this genome)
Step 1: Pyruvate + Thiamin diphosphate => 2-(alpha-Hydroxyethyl)thiamine diphosphate. Pyruvate + Thiamin diphosphate <=> 2-(alpha-Hydroxyethyl)thiamine diphosphate + CO2 (R00014, EC 1.2.4.1). Catalysed by pyruvate dehydrogenase E1 component: aceE1 (Bpet1829), aceE2 (Bpet3019).
Step 2: 2-(alpha-Hydroxyethyl)thiamine diphosphate + Enzyme N6-(lipoyl)lysine <=> [Dihydrolipoyllysine-residue acetyltransferase] S-acetyldihydrolipoyllysine + Thiamin diphosphate (R03270, EC 1.2.4.1). Catalysed by pyruvate dehydrogenase E1 component: aceE1, aceE2.
Step 3: [Dihydrolipoyllysine-residue acetyltransferase] S-acetyldihydrolipoyllysine => Acetyl-CoA + Enzyme N6-(dihydrolipoyl)lysine. Acetyl-CoA + Enzyme N6-(dihydrolipoyl)lysine <=> CoA + [Dihydrolipoyllysine-residue acetyltransferase] S-acetyldihydrolipoyllysine (R02569, EC 2.3.1.12). Catalysed by pyruvate dehydrogenase E2 component (dihydrolipoyllysine-residue acetyltransferase): aceF (Bpet3018).
* Alternative to steps 1-3: Pyruvate => Acetyl-CoA. Pyruvate + CoA + NAD+ <=> Acetyl-CoA + CO2 + NADH + H+ (R00209, EC 1.2.1.104). Catalysed by pyruvate dehydrogenase E1 component: aceE1, aceE2; dihydrolipoyl dehydrogenase: Bpet1515, odhL (Bpet1834), pdhD (Bpet2538), Bpet3017, Bpet3508; pyruvate dehydrogenase E2 component (dihydrolipoyllysine-residue acetyltransferase): aceF.
Step 4: Enzyme N6-(dihydrolipoyl)lysine <=> Enzyme N6-(lipoyl)lysine. Enzyme N6-(dihydrolipoyl)lysine + NAD+ <=> Enzyme N6-(lipoyl)lysine + NADH + H+ (R07618, EC 1.8.1.4). Catalysed by dihydrolipoyl dehydrogenase: Bpet1515, odhL, pdhD, Bpet3017, Bpet3508.

Lipoic acid biosynthesis, plants and bacteria, octanoyl-ACP => dihydrolipoyl-E2/H (module M00881, complete in this genome)
Step 1: Octanoyl-[acp] => [Lipoyl-carrier protein E2]-N6-octanoyl-L-lysine. Octanoyl-[acp] + Lipoyl-carrier protein E2 <=> [Lipoyl-carrier protein E2]-N6-octanoyl-L-lysine + Acyl-carrier protein (R12427, EC 2.3.1.181). Catalysed by lipoyl(octanoyl) transferase: lipB (Bpet4804).
Step 2: [Lipoyl-carrier protein E2]-N6-octanoyl-L-lysine => Enzyme N6-(dihydrolipoyl)lysine. [Lipoyl-carrier protein E2]-N6-octanoyl-L-lysine + [Fe-S] cluster scaffold protein carrying a [4Fe-4S]2+ cluster + 2 S-Adenosyl-L-methionine + 2 Reduced [2Fe-2S] ferredoxin + 8 H+ <=> Enzyme N6-(dihydrolipoyl)lysine + [Fe-S] cluster scaffold protein + 2 Hydrogen sulfide + 4 Fe2+ + 2 L-Methionine + 2 5'-Deoxyadenosine + 2 Oxidized [2Fe-2S] ferredoxin (R12423, EC 2.8.1.8). Catalysed by lipoyl synthase: lipA (Bpet4803).
Step 3: From the substrate of step 1: Octanoyl-[acp] => [Glycine cleavage system H]-N6-octanoyl-L-lysine. Octanoyl-[acp] + Glycine cleavage system H <=> [Glycine cleavage system H]-N6-octanoyl-L-lysine + Acyl-carrier protein (R12428, EC 2.3.1.181). Catalysed by lipoyl(octanoyl) transferase: lipB.
Step 4: [Glycine cleavage system H]-N6-octanoyl-L-lysine => Dihydrolipoylprotein. [Glycine cleavage system H]-N6-octanoyl-L-lysine + [Fe-S] cluster scaffold protein carrying a [4Fe-4S]2+ cluster + 2 S-Adenosyl-L-methionine + 2 Reduced [2Fe-2S] ferredoxin + 8 H+ <=> Dihydrolipoylprotein + [Fe-S] cluster scaffold protein + 2 Hydrogen sulfide + 4 Fe2+ + 2 L-Methionine + 2 5'-Deoxyadenosine + 2 Oxidized [2Fe-2S] ferredoxin (R12424, EC 2.8.1.8). Catalysed by lipoyl synthase: lipA.

Glycine cleavage system (module M00621, complete in this genome)
Step 1: Glycine + Lipoylprotein <=> [Protein]-S8-aminomethyldihydrolipoyllysine + CO2 (R03425, EC 1.4.4.2). Catalysed by glycine cleavage system P protein (glycine dehydrogenase): gcvP (Bpet4074).
Step 2: [Protein]-S8-aminomethyldihydrolipoyllysine + Tetrahydrofolate <=> Dihydrolipoylprotein + 5,10-Methylenetetrahydrofolate + Ammonia (R04125, EC 2.1.2.10). Catalysed by glycine cleavage system T protein (aminomethyltransferase): gcvT (Bpet4076).
Step 3: Dihydrolipoylprotein <=> Lipoylprotein. Dihydrolipoylprotein + NAD+ <=> Lipoylprotein + NADH + H+ (R03815, EC 1.8.1.4). Catalysed by dihydrolipoyl dehydrogenase: Bpet1515, odhL, pdhD, Bpet3017, Bpet3508.
Step 4: From the substrate of step 2: Glycine + Tetrahydrofolate => Ammonia + 5,10-Methylenetetrahydrofolate. Glycine + Tetrahydrofolate + NAD+ <=> 5,10-Methylenetetrahydrofolate + Ammonia + CO2 + NADH + H+ (R01221, EC 1.4.1.27). Catalysed by glycine cleavage system P protein (glycine dehydrogenase): gcvP; dihydrolipoyl dehydrogenase: Bpet1515, odhL, pdhD, Bpet3017, Bpet3508; glycine cleavage system T protein (aminomethyltransferase): gcvT; glycine cleavage system H protein: gcvH (Bpet4075).

Further reactions
* Links Enzyme N6-(dihydrolipoyl)lysine + 2-Methylpropanoyl-CoA and [Dihydrolipoyllysine-residue (2-methylpropanoyl)transferase] S-(2-methylpropanoyl)dihydrolipoyllysine. 2-Methylpropanoyl-CoA + Enzyme N6-(dihydrolipoyl)lysine <=> CoA + [Dihydrolipoyllysine-residue (2-methylpropanoyl)transferase] S-(2-methylpropanoyl)dihydrolipoyllysine (R02662, EC 2.3.1.168). Catalysed by 2-oxoisovalerate dehydrogenase E2 component (dihydrolipoyl transacylase): bkdB (Bpet3509).
* Links Enzyme N6-(dihydrolipoyl)lysine + (S)-2-Methylbutanoyl-CoA and [Dihydrolipoyllysine-residue (2-methylpropanoyl)transferase] S-(2-methylbutanoyl)dihydrolipoyllysine. (S)-2-Methylbutanoyl-CoA + Enzyme N6-(dihydrolipoyl)lysine <=> CoA + [Dihydrolipoyllysine-residue (2-methylpropanoyl)transferase] S-(2-methylbutanoyl)dihydrolipoyllysine (R03174, EC 2.3.1.168). Catalysed by 2-oxoisovalerate dehydrogenase E2 component (dihydrolipoyl transacylase): bkdB.
* Links Enzyme N6-(dihydrolipoyl)lysine + 3-Methylbutanoyl-CoA and [Dihydrolipoyllysine-residue (2-methylpropanoyl)transferase] S-(3-methylbutanoyl)dihydrolipoyllysine. 3-Methylbutanoyl-CoA + Enzyme N6-(dihydrolipoyl)lysine <=> CoA + [Dihydrolipoyllysine-residue (2-methylpropanoyl)transferase] S-(3-methylbutanoyl)dihydrolipoyllysine (R04097, EC 2.3.1.168). Catalysed by 2-oxoisovalerate dehydrogenase E2 component (dihydrolipoyl transacylase): bkdB.
* 2-Oxoglutarate + Thiamin diphosphate => 3-Carboxy-1-hydroxypropyl-ThPP. 2-Oxoglutarate + Thiamin diphosphate <=> 3-Carboxy-1-hydroxypropyl-ThPP + CO2 (R00621, EC 1.2.4.2). Catalysed by 2-oxoglutarate dehydrogenase E1 component: odhA (Bpet1832).
* 3-Carboxy-1-hydroxypropyl-ThPP + Enzyme N6-(lipoyl)lysine <=> [Dihydrolipoyllysine-residue succinyltransferase] S-succinyldihydrolipoyllysine + Thiamin diphosphate (R03316, EC 1.2.4.2). Catalysed by 2-oxoglutarate dehydrogenase E1 component: odhA.
* Links Thiamin diphosphate + 3-Methyl-2-oxobutanoic acid and 2-Methyl-1-hydroxypropyl-ThPP. 3-Methyl-2-oxobutanoic acid + Thiamin diphosphate <=> 2-Methyl-1-hydroxypropyl-ThPP + CO2 (R07599, EC 1.2.4.4). Catalysed by 2-oxoisovalerate dehydrogenase E1 component subunit alpha: bkdA1 (Bpet3511); 2-oxoisovalerate dehydrogenase E1 component subunit beta: bkdA2 (Bpet3510).
* Links 2-Methyl-1-hydroxypropyl-ThPP + Enzyme N6-(lipoyl)lysine and Thiamin diphosphate + [Dihydrolipoyllysine-residue (2-methylpropanoyl)transferase] S-(2-methylpropanoyl)dihydrolipoyllysine. 2-Methyl-1-hydroxypropyl-ThPP + Enzyme N6-(lipoyl)lysine <=> [Dihydrolipoyllysine-residue (2-methylpropanoyl)transferase] S-(2-methylpropanoyl)dihydrolipoyllysine + Thiamin diphosphate (R07600, EC 1.2.4.4). Catalysed by 2-oxoisovalerate dehydrogenase E1 component subunit alpha: bkdA1; 2-oxoisovalerate dehydrogenase E1 component subunit beta: bkdA2.
* Links Thiamin diphosphate + 4-Methyl-2-oxopentanoate and 3-Methyl-1-hydroxybutyl-ThPP. 4-Methyl-2-oxopentanoate + Thiamin diphosphate <=> 3-Methyl-1-hydroxybutyl-ThPP + CO2 (R07601, EC 1.2.4.4). Catalysed by 2-oxoisovalerate dehydrogenase E1 component subunit alpha: bkdA1; 2-oxoisovalerate dehydrogenase E1 component subunit beta: bkdA2.
* Links 3-Methyl-1-hydroxybutyl-ThPP + Enzyme N6-(lipoyl)lysine and Thiamin diphosphate + [Dihydrolipoyllysine-residue (2-methylpropanoyl)transferase] S-(3-methylbutanoyl)dihydrolipoyllysine. 3-Methyl-1-hydroxybutyl-ThPP + Enzyme N6-(lipoyl)lysine <=> [Dihydrolipoyllysine-residue (2-methylpropanoyl)transferase] S-(3-methylbutanoyl)dihydrolipoyllysine + Thiamin diphosphate (R07602, EC 1.2.4.4). Catalysed by 2-oxoisovalerate dehydrogenase E1 component subunit alpha: bkdA1; 2-oxoisovalerate dehydrogenase E1 component subunit beta: bkdA2.
* Links Thiamin diphosphate + (S)-3-Methyl-2-oxopentanoic acid and 2-Methyl-1-hydroxybutyl-ThPP. (S)-3-Methyl-2-oxopentanoic acid + Thiamin diphosphate <=> 2-Methyl-1-hydroxybutyl-ThPP + CO2 (R07603, EC 1.2.4.4). Catalysed by 2-oxoisovalerate dehydrogenase E1 component subunit alpha: bkdA1; 2-oxoisovalerate dehydrogenase E1 component subunit beta: bkdA2.
* Links 2-Methyl-1-hydroxybutyl-ThPP + Enzyme N6-(lipoyl)lysine and Thiamin diphosphate + [Dihydrolipoyllysine-residue (2-methylpropanoyl)transferase] S-(2-methylbutanoyl)dihydrolipoyllysine. 2-Methyl-1-hydroxybutyl-ThPP + Enzyme N6-(lipoyl)lysine <=> [Dihydrolipoyllysine-residue (2-methylpropanoyl)transferase] S-(2-methylbutanoyl)dihydrolipoyllysine + Thiamin diphosphate (R07604, EC 1.2.4.4). Catalysed by 2-oxoisovalerate dehydrogenase E1 component subunit alpha: bkdA1; 2-oxoisovalerate dehydrogenase E1 component subunit beta: bkdA2.
* [Dihydrolipoyllysine-residue succinyltransferase] S-glutaryldihydrolipoyllysine => Enzyme N6-(dihydrolipoyl)lysine + Glutaryl-CoA. Glutaryl-CoA + Enzyme N6-(dihydrolipoyl)lysine <=> CoA + [Dihydrolipoyllysine-residue succinyltransferase] S-glutaryldihydrolipoyllysine (R02571, EC 2.3.1.61). Catalysed by 2-oxoglutarate dehydrogenase E2 component (dihydrolipoamide succinyltransferase): odhB (Bpet1833).
* [Dihydrolipoyllysine-residue succinyltransferase] S-succinyldihydrolipoyllysine => Succinyl-CoA + Enzyme N6-(dihydrolipoyl)lysine. Succinyl-CoA + Enzyme N6-(dihydrolipoyl)lysine <=> CoA + [Dihydrolipoyllysine-residue succinyltransferase] S-succinyldihydrolipoyllysine (R02570, EC 2.3.1.61). Catalysed by 2-oxoglutarate dehydrogenase E2 component (dihydrolipoamide succinyltransferase): odhB.
* (R)-Lipoate => Lipoyl-AMP. ATP + (R)-Lipoate <=> Diphosphate + Lipoyl-AMP (R07770, EC 6.3.1.20). Catalysed by lipoate---protein ligase: Bpet2491.
* Octanoic acid => [Lipoyl-carrier protein E2]-N6-octanoyl-L-lysine. ATP + Octanoic acid + Lipoyl-carrier protein E2 <=> [Lipoyl-carrier protein E2]-N6-octanoyl-L-lysine + AMP + Diphosphate (R12429, EC 6.3.1.20). Catalysed by lipoate---protein ligase: Bpet2491.
* (R)-Lipoate => Lipoylprotein. ATP + (R)-Lipoate + Glycine cleavage system H <=> Lipoylprotein + AMP + Diphosphate (R12433, EC 6.3.1.20). Catalysed by lipoate---protein ligase: Bpet2491.
* Dihydrolipoate => Dihydrolipoyl-AMP. ATP + Dihydrolipoate <=> Dihydrolipoyl-AMP + Diphosphate (R12434). Catalysed by lipoate---protein ligase: Bpet2491.
* (R)-Lipoate => Enzyme N6-(lipoyl)lysine. ATP + (R)-Lipoate + Lipoyl-carrier protein E2 <=> Enzyme N6-(lipoyl)lysine + AMP + Diphosphate (R12449, EC 6.3.1.20). Catalysed by lipoate---protein ligase: Bpet2491.

Modules complete in this genome
* Glycine cleavage system (M00621)
* Pyruvate oxidation, pyruvate => acetyl-CoA (M00307)
* Lipoic acid biosynthesis, plants and bacteria, octanoyl-ACP => dihydrolipoyl-E2/H (M00881)
